Organism: Ziziphus jujuba
Source: PlantRegMap
Method: promoter motif matches that lie in conserved elements or pass the FunTFBS conservation filter

Targets with a functional binding site (FunTFBS) (19):
LOC107418631, LOC107429863, LOC107421395, LOC107405028, LOC107428837, LOC107435026, LOC107419444, LOC107417013, LOC107419217, LOC107429292, LOC107415231, LOC107423531, LOC107422409, LOC107419876, LOC107417652, LOC107433623, LOC107407389, LOC107418190, LOC107427663

Targets with a motif in a conserved element (68):
LOC107403899, LOC107403926, LOC107404098, LOC107404248, LOC107404484, LOC107405125, LOC107405410, LOC107405515, LOC107406038, LOC107406693, LOC107411109, LOC107411160, LOC107411379, LOC107411468, LOC107412533, LOC107413748, LOC107414228, LOC107415098, LOC107415347, LOC107415611, LOC107415796, LOC107415852, LOC107415913, LOC107415954, LOC107417055,
LOC107417717, LOC107418131, LOC107418529, LOC107418747, LOC107418903, LOC107418994, LOC107419324, LOC107419981, LOC107420009, LOC107420853, LOC107421669, LOC107422015, LOC107422093, LOC107422100, LOC107422953, LOC107423923, LOC107424433, LOC107424487, LOC107424989, LOC107425122, LOC107426114, LOC107426206, LOC107427284, LOC107427919, LOC107429468,
LOC107429636, LOC107430032, LOC107430171, LOC107430182, LOC107430240, LOC107430443, LOC107430610, LOC107430655, LOC107431411, LOC107431831, LOC107432098, LOC107432154, LOC107432292, LOC107432485, LOC107432941, LOC107433345, LOC107435267, LOC107435508

Regulon: LOC107404773 targets
